One subsystem of Hypericibacter-adhaerens (paromita98/RECONSTRUCTION-OF-GENOME-SCALE-METABOLIC-MODEL), a genome-scale metabolic model of Hypericibacter adhaerens: 3 reactions and 1 gene.

1. 1-Carboxyvinyl carboxyphosphonate phosphorylmutase (decarboxylating), EC 2.7.8.23
   H+ + Carboxyphosphonoenolpyruvate <-> CO2 + (Hydroxyphosphinyl)pyruvate  (cytosol)
   Genes: NZ_CP042582_1_1020481_1019645

2. carboxyphosphonopyruvate carboxy-lyase, EC 2.7.8.23
   Carboxyphosphonopyruvate <-> 2 H+ + CO2 + (Hydroxyphosphinyl)pyruvate  (cytosol)
   Genes: NZ_CP042582_1_1020481_1019645

3. 1-carboxyvinyl carboxyphosphonate phosphorylmutase, EC 2.7.8.23
   3 H+ + Carboxyphosphonoenolpyruvate <-> Carboxyphosphonopyruvate  (cytosol)
   Genes: NZ_CP042582_1_1020481_1019645

Subsystem: phosphinothricin tripeptide biosynthesis